D-glycero-D-manno-heptose 7-phosphate biosynthesis in Leptospira congkakensis

Class: Carbohydrate biosynthesis. Proteins placed by automatic annotation (unreviewed entries).

Sub-pathway: D-glycero-alpha-D-manno-heptose 7-phosphate and D-glycero-beta-D-manno-heptose 7-phosphate from sedoheptulose 7-phosphate
Step 1 of 1: D-sedoheptulose-7-phosphate isomerase (EC 5.3.1.28). Genes: gmhA (EHQ69_11715, A0A4Z1A7E0)
  2 D-sedoheptulose 7-phosphate = D-glycero-alpha-D-manno-heptose 7-phosphate + D-glycero-beta-D-manno-heptose 7-phosphate [RHEA:27489]
